L-arabinose degradation via L-ribulose in Catenulispora acidiphila DSM 44928

Class: Carbohydrate degradation. Proteins placed by automatic annotation (unreviewed entries).

Sub-pathway: D-xylulose 5-phosphate from L-arabinose (bacterial route)
Step 1 of 3: L-arabinose isomerase (EC 5.3.1.4). Genes: araA (Caci_4713, C7PZQ9)
  beta-L-arabinopyranose = L-ribulose [RHEA:14821]
Step 2 of 3: ribulokinase (EC 2.7.1.16). Genes: Caci_4715 (C7PZR1)
  L-ribulose + ATP = L-ribulose 5-phosphate + ADP + H(+) [RHEA:22072]
